# Coenzyme metabolism > tetrahydrofolate metabolism > tetrahydrofolate (THF) interconversions > 5,10-methenyl-THF synthetase

Organism: Vanilla planifolia
Source: MapMan bin assignment (PLAZA 5.0)

Genes assigned to this bin (1):
- HPP92_004409

Identifier: 7.5.7.3
Parent bin: Coenzyme metabolism > tetrahydrofolate metabolism > tetrahydrofolate (THF) interconversions
